Degradation of flavonoids - Streptomyces tabacisoli
KEGG pathway stac00946
Organism: Streptomyces tabacisoli (Prokaryotes > Bacteria > Actinomycetota > Streptomyces)
The steps and any description are KEGG's general ones. This genome's genes are matched to them by orthology.
Only part of this genome's gene assignments is listed here.
Class: Metabolism > Biosynthesis of other secondary metabolites

## Reactions
  Daidzin => Daidzein. Daidzin + H2O <=> Daidzein + beta-D-Glucose (R13051, EC 3.2.1.21). Catalysed by beta-glucosidase: ABII15_07990, ABII15_08020; beta-glucosidase: ABII15_01855.
  Genistin => Genistein. Genistin + H2O <=> Genistein + beta-D-Glucose (R13052, EC 3.2.1.21). Catalysed by beta-glucosidase: ABII15_07990, ABII15_08020; beta-glucosidase: ABII15_01855.
  Isoquercitrin => Quercetin. Isoquercitrin + H2O <=> Quercetin + beta-D-Glucose (R13065, EC 3.2.1.21). Catalysed by beta-glucosidase: ABII15_07990, ABII15_08020; beta-glucosidase: ABII15_01855.
  Naringenin 7-O-beta-D-glucoside => Naringenin. Naringenin 7-O-beta-D-glucoside + H2O <=> Naringenin + beta-D-Glucose (R13081, EC 3.2.1.21). Catalysed by beta-glucosidase: ABII15_07990, ABII15_08020; beta-glucosidase: ABII15_01855.
